Glutathione metabolism in Eikenella halliae
Subsystem of 1795832.3 (emmamglass/ProbioticsAndWomensHealth), a genome-scale metabolic model of Eikenella halliae. It holds 5 reactions and 8 genes.
The model file names no subsystems; reactions are grouped by the subsystem or pathway that their identifiers have in BiGG, VMH, KEGG or MetaCyc, so a group may be only a fragment of its pathway.
Gene identifiers with a prefix, such as ecor:SAMEA4412678_1894, appear to be sequence matches in KEGG and can belong to other species.

1. Cytosol Aminopeptidase, EC 3.4.11.1, 3.4.11.2, 3.4.11.23
   R-S-Cysteinylglycine + H2O <-> R-S-Alanine + Glycine  (cytosol)
   Genes: ecor:SAMEA4412678_1894 or ecor:SAMEA4412678_0036 or tav:G4V39_07670 or ecor:SAMEA4412678_0892

2. Glutathione Synthase, EC 6.3.2.3
   gamma-Glutamylcysteine + ATP + Glycine -> ADP + Phosphate + GSH + H+  (cytosol)
   Genes: ecor:SAMEA4412678_0316

3. L-cysteinylglycine dipeptidase, EC 3.4.11.1, 3.4.11.2, 3.4.11.23
   Cys-Gly + H2O <-> Glycine + L-Cysteine  (cytosol)
   Genes: ecor:SAMEA4412678_1894 or ecor:SAMEA4412678_0036 or tav:G4V39_07670 or ecor:SAMEA4412678_0892

4. Gamma-Glutamylcysteine Synthetase, EC 6.3.2.2
   ATP + L-Glutamate + L-Cysteine -> ADP + Phosphate + H+ + gamma-Glutamylcysteine  (cytosol)
   Genes: eex:EZJ17_01460

5. S-adenosylmethioninamine:cadaverine 3-aminopropyltransferase, EC 2.5.1.16
   S-Adenosylmethioninamine + Cadaverine <-> Aminopropylcadaverine + H+ + 5-Methylthioadenosine  (cytosol)
   Genes: ecor:SAMEA4412678_1327 or eex:EZJ17_00275

Genes: ecor:SAMEA4412678_0316, ecor:SAMEA4412678_1894, ecor:SAMEA4412678_0036, tav:G4V39_07670, ecor:SAMEA4412678_0892, eex:EZJ17_01460, ecor:SAMEA4412678_1327, eex:EZJ17_00275